Organism: Rattus norvegicus (translated from human by orthology)
Evidence: text mining, prediction, high-throughput screens or automatic expansion of pathway diagrams; not curated as such by hand

Text-mined or predicted regulation:
Nfic induces transcription of [this gene product] [ExTRI; PMID 22228435, 22447851]
A6HI86 induces transcription of [this gene product] [ExTRI; PMID 22351765]
Atf6 (Cyclic AMP-dependent transcription factor ATF-6 alpha) induces transcription of [this gene product] [ExTRI; PMID 24570149]
Cebpb (CCAAT/enhancer-binding protein beta) induces transcription of [this gene product] [ExTRI, GEREDB; PMID 15308669]
Fos (Protein c-Fos) represses transcription of [this gene product] [GEREDB; PMID 16541662]
Hnf4a induces transcription of [this gene product] [ExTRI; PMID 18068697]
Jun (Transcription factor Jun) represses transcription of [this gene product] [GEREDB; PMID 16541662]
Mxd1 induces transcription of [this gene product] [ExTRI; PMID 18068697]
Nr0b2 (Nuclear receptor subfamily 0 group B member 2) induces transcription of [this gene product] [ExTRI; PMID 23010719]
Nrf1 induces transcription of [this gene product] [ExTRI; PMID 15308669]
Trps1 induces transcription of [this gene product] [ExTRI; PMID 22508542]
Transcription factors without a cited paper, each regulates transcription of [this gene product]: Egr1 [PAZAR, DoRothEA confidence D]

Target: Dspp
Identifier: E9PTW3